Iron-sulfur cluster biosynthesis in Usitatibacter rugosus

Class: Cofactor biosynthesis. Proteins placed by automatic annotation (unreviewed entries).

Member: cysteine desulfurase (EC 2.8.1.7). Genes: iscS (DSM104443_01284, A0A6M4GSB9)
  (sulfur carrier)-H + L-cysteine = (sulfur carrier)-SH + L-alanine [RHEA:43892]
